One subsystem of EMBL GEMs Cellulomonas cellasea DSM 20118, a genome-scale metabolic model of Cellulomonas cellasea DSM 20118: 7 reactions and 3 genes.
The model file names no subsystems; reactions are grouped by the subsystem or pathway that their identifiers have in BiGG, VMH, KEGG or MetaCyc, so a group may be only a fragment of its pathway.

- Starch -> Dextrin in the extracellular space. Alpha amylase (EC 3.2.1.1), encoded by WP_084142765.1.
- H2O + NAD+ + Aminoacetaldehyde -> Glycine + H+ + NADH in the cytosol. Aldehyde dehydrogenase  aminoacetaldehyde  NAD, no gene assigned.
- H2O + NAD+ + Hexanal -> 2 H+ + Hexanoate (n-C6:0) + NADH in the cytosol. Aldehyde dehydrogenase  hexanal  NAD (EC 1.2.1.3, 1.2.1.36, 1.2.1.48), no gene assigned.
- 2 Glyoxylate + H+ -> CO2 + 2 Hydroxy 3 oxopropanoate in the cytosol. Glyoxalate carboligase (EC 4.1.1.47), encoded by WP_034625426.1.
- (R)-Glycerate + NAD+ <-> H+ + NADH + 2 Hydroxy 3 oxopropanoate in the cytosol. 2 hydroxy 3 oxopropionate reductase  NAD (EC 1.1.1, 1.1.1.60), no gene assigned.
- ATP + D Gluconate -> 6-Phospho-D-gluconate + ADP + H+ in the cytosol. Gluconokinase (EC 2.7.1.12), no gene assigned.
- 3 H2O + Alpha L Arabinan -> 3 L-Arabinose in the extracellular space. Alpha N arabinofuranosidase, encoded by WP_034624567.1.

Subsystem: Carbohydrates and related molecules